A KEGG organism pathway
Organism: Pseudoxanthomonas suwonensis 11-1 (Prokaryotes > Bacteria > other Gammaproteobacteria > Pseudoxanthomonas)
The steps and any description are KEGG's general ones. This genome's genes are matched to them by orthology.

Reaction sequence 1:
Step 1: GTP => 2,5-Diamino-6-(5-phospho-D-ribosylamino)pyrimidin-4(3H)-one. GTP + 4 H2O <=> Formate + 2,5-Diamino-6-(5-phospho-D-ribosylamino)pyrimidin-4(3H)-one + 2 Orthophosphate (R00425, EC 3.5.4.25). Catalysed by 3,4-dihydroxy 2-butanone 4-phosphate synthase / GTP cyclohydrolase II: Psesu_0622.
Step 2: 2,5-Diamino-6-(5-phospho-D-ribosylamino)pyrimidin-4(3H)-one => 5-Amino-6-(5'-phosphoribosylamino)uracil. 2,5-Diamino-6-(5-phospho-D-ribosylamino)pyrimidin-4(3H)-one + H2O <=> 5-Amino-6-(5'-phosphoribosylamino)uracil + Ammonia (R03459, EC 3.5.4.26). Catalysed by diaminohydroxyphosphoribosylaminopyrimidine deaminase / 5-amino-6-(5-phosphoribosylamino)uracil reductase: Psesu_0620.
Step 3: 5-Amino-6-(5'-phosphoribosylamino)uracil => 5-Amino-6-(5'-phospho-D-ribitylamino)uracil. 5-Amino-6-(5'-phospho-D-ribitylamino)uracil + NADP+ <=> 5-Amino-6-(5'-phosphoribosylamino)uracil + NADPH + H+ (R03458, EC 1.1.1.193). Catalysed by diaminohydroxyphosphoribosylaminopyrimidine deaminase / 5-amino-6-(5-phosphoribosylamino)uracil reductase: Psesu_0620.
Step 4: 5-Amino-6-(5'-phospho-D-ribitylamino)uracil => 5-Amino-6-(1-D-ribitylamino)uracil. 5-Amino-6-(5'-phospho-D-ribitylamino)uracil + H2O <=> 5-Amino-6-(1-D-ribitylamino)uracil + Orthophosphate (R07280, EC 3.1.3.104). Catalysed by FMN hydrolase / 5-amino-6-(5-phospho-D-ribitylamino)uracil phosphatase: Psesu_2623.
Step 5: New starting compound: D-Ribulose 5-phosphate => L-3,4-Dihydroxybutan-2-one 4-phosphate. D-Ribulose 5-phosphate <=> L-3,4-Dihydroxybutan-2-one 4-phosphate + Formate (R07281, EC 4.1.99.12). Catalysed by 3,4-dihydroxy 2-butanone 4-phosphate synthase / GTP cyclohydrolase II: Psesu_0622.
Step 6: 5-Amino-6-(1-D-ribitylamino)uracil + L-3,4-Dihydroxybutan-2-one 4-phosphate => 6,7-Dimethyl-8-(D-ribityl)lumazine. 5-Amino-6-(1-D-ribitylamino)uracil + L-3,4-Dihydroxybutan-2-one 4-phosphate <=> 6,7-Dimethyl-8-(D-ribityl)lumazine + 2 H2O + Orthophosphate (R04457, EC 2.5.1.78). Catalysed by 6,7-dimethyl-8-ribityllumazine synthase: Psesu_0623.
Step 7: 6,7-Dimethyl-8-(D-ribityl)lumazine => Riboflavin. 2 6,7-Dimethyl-8-(D-ribityl)lumazine <=> Riboflavin + 5-Amino-6-(1-D-ribitylamino)uracil (R00066, EC 2.5.1.9). Catalysed by riboflavin synthase: Psesu_0621.
Step 8: Riboflavin => FMN. ATP + Riboflavin <=> ADP + FMN (R00549, EC 2.7.1.26). Catalysed by riboflavin kinase / FMN adenylyltransferase: Psesu_0975.
Step 9: FMN => FAD. ATP + FMN <=> Diphosphate + FAD (R00161, EC 2.7.7.2). Catalysed by riboflavin kinase / FMN adenylyltransferase: Psesu_0975.

Further reactions:
* FMN => Riboflavin. FMN + H2O <=> Riboflavin + Orthophosphate (R00548, EC 3.1.3.102, 3.1.3.2). Catalysed by acid phosphatase (class A): Psesu_0046; FMN hydrolase / 5-amino-6-(5-phospho-D-ribitylamino)uracil phosphatase: Psesu_2623.
* Dimethylallyl diphosphate => Dimethylallyl phosphate. Dimethylallyl diphosphate + H2O <=> Dimethylallyl phosphate + Orthophosphate (R12896, EC 3.6.1.-). Catalysed by ADP-ribose diphosphatase: Psesu_2380.

Name of this pathway: Riboflavin metabolism - Pseudoxanthomonas suwonensis 11-1
KEGG pathway psu00740
Class: Metabolism > Metabolism of cofactors and vitamins

Modules complete in this genome:
* Riboflavin biosynthesis, plants and bacteria, GTP => riboflavin/FMN/FAD (M00125)
